Organism: Anopheles melas. Proteins placed by automatic annotation (unreviewed entries).

Member: cytochrome-c oxidase (EC 7.1.1.9). Genes: COI (A6MCV8)
  4 Fe(II)-[cytochrome c] + O2 + 8 H(+)(in) = 4 Fe(III)-[cytochrome c] + 2 H2O + 4 H(+)(out) [RHEA:11436]
Other members. Genes: AMEC010410 (A0A182TY41), AMEC011651 (A0A182U0F7), AMEC023144 (A0A1I8JUX6)

Pathway: oxidative phosphorylation (energy metabolism) in Anopheles melas.
